CREB phosphorylation

Organism: Xenopus tropicalis
Source: Reactome R-XTR-199920

Inferred computationally, by protein orthology, from the curated human pathway; names of forms and residue numbers follow that pathway's proteins.

Part of: MAPK targets/ Nuclear events mediated by MAP kinases; Nuclear Events (kinase and transcription factor activation)

Steps:

Reaction 1: RSK1/2/3 phosphorylates CREB at Serine 119
Equation: ATP + CREB1 => ADP + phospho-creb1
Compartment: nucleoplasm
Catalysed by: Phospho-Ribosomal protein S6 kinase, protein serine/threonine kinase activity (EC 2.7.11.-)
Where:
  phospho-creb1: with O-phospho-L-serine at 133
  Phospho-Ribosomal protein S6 kinase = any of p-4S,T359,T573-RPS6KA1 (rps6ka1), p-4S,T356,T570-RPS6KA2 (rps6ka2), p-4S,T231,T365-RPS6KA3 (rps6ka3)
  p-4S,T359,T573-RPS6KA1 (rps6ka1): with O-phospho-L-serine at 221, O-phospho-L-serine at 363, O-phospho-L-serine at 380, O-phospho-L-serine at 732, O-phospho-L-threonine at 359, O-phospho-L-threonine at 573
  p-4S,T356,T570-RPS6KA2 (rps6ka2): with O-phospho-L-serine at 218, O-phospho-L-serine at 360, O-phospho-L-serine at 377, O-phospho-L-serine at 730, O-phospho-L-threonine at 356, O-phospho-L-threonine at 570
  p-4S,T231,T365-RPS6KA3 (rps6ka3): with O-phospho-L-serine at 227, O-phospho-L-serine at 369, O-phospho-L-serine at 386, O-phospho-L-serine at 715, O-phospho-L-threonine at 231, O-phospho-L-threonine at 365
References, PMID: 9770464
Follows, from another pathway: ERK1/2/5 activate RSK1/2/3 (in ERK/MAPK targets)

Members (4): creb1, rps6ka1, rps6ka2, rps6ka3